Glutamate biosynthesis IV

Organism: Vigna angularis
Source: Plant Reactome R-VAN-1119535; GO: L-glutamate biosynthetic process (GO:0097054)

Inferred computationally, by protein orthology, from the curated rice pathway; names of forms and residue numbers follow that pathway's proteins.

Parent pathway: Amino acid biosynthesis

Steps:

(1) glutamate synthesis (NADH dependent) plastidic
Equation: NADH + H+ + L-Gln + 2OG -> NAD+ + 2 L-Glu
Location: plastid stroma
Catalyst: glutamate synthase (NADH), glutamate synthase (NADH) activity (EC 1.4.1.14)
Where:
  L-Gln = L-glutamine zwitterion
  2OG = 2-oxoglutarate(2-)
  L-Glu = L-glutamate(1-)
  glutamate synthase (NADH) = any of Homologues of glutamate synthase 1 (NADH) (LOC_OS01G48960), Homologues of glutamate synthase 2 (NADH) (LOC_Os05g48200)
  Homologues of glutamate synthase 1 (NADH) (LOC_OS01G48960) = any of LOC108331410, LR48_Vigan07g211700
  Homologues of glutamate synthase 2 (NADH) (LOC_Os05g48200) = any of LOC108331410, LR48_Vigan07g211700
Follows, from another pathway: Formation of L-Gln from L-Glu in cytosol (in Glutamine biosynthesis I)

Genes (2): LOC108331410, LR48_Vigan07g211700